L-phenylalanine degradation in Psychroflexus gondwanensis ACAM 44

Class: Amino-acid degradation. Proteins placed by automatic annotation (unreviewed entries).

Other members. Genes: pgond44_04520 (N1X144)
